Organism: Secale cereale
Source: MapMan bin assignment (PLAZA 5.0)

Subgroup 1 (108):
GWHGASIY027780, GWHGASIY034065, GWHGASIY000227, GWHGASIY013389, GWHGASIY009554, GWHGASIY034047, GWHGASIY011618, GWHGASIY011533, GWHGASIY027816, GWHGASIY007840, GWHGASIY011231, GWHGASIY027971, GWHGASIY021337, GWHGASIY000185, GWHGASIY010833, GWHGASIY009553, GWHGASIY041501, GWHGASIY015037, GWHGASIY014069, GWHGASIY010834, GWHGASIY006290, GWHGASIY022152, GWHGASIY008743, GWHGASIY027836, GWHGASIY040748,
GWHGASIY002923, GWHGASIY004176, GWHGASIY040258, GWHGASIY040753, GWHGASIY008740, GWHGASIY011165, GWHGASIY016217, GWHGASIY003698, GWHGASIY002758, GWHGASIY011589, GWHGASIY011204, GWHGASIY041505, GWHGASIY002750, GWHGASIY042475, GWHGASIY009551, GWHGASIY017758, GWHGASIY016220, GWHGASIY009907, GWHGASIY040257, GWHGASIY010827, GWHGASIY011580, GWHGASIY016215, GWHGASIY007839, GWHGASIY009906, GWHGASIY040728,
GWHGASIY009552, GWHGASIY009848, GWHGASIY027838, GWHGASIY010239, GWHGASIY008914, GWHGASIY016214, GWHGASIY011579, GWHGASIY029267, GWHGASIY024090, GWHGASIY016216, GWHGASIY033905, GWHGASIY034066, GWHGASIY011683, GWHGASIY011189, GWHGASIY011230, GWHGASIY007838, GWHGASIY009908, GWHGASIY013388, GWHGASIY027832, GWHGASIY015036, GWHGASIY033909, GWHGASIY027817, GWHGASIY011602, GWHGASIY011588, GWHGASIY011587,
GWHGASIY043093, GWHGASIY000217, GWHGASIY011578, GWHGASIY008915, GWHGASIY011438, GWHGASIY027975, GWHGASIY008913, GWHGASIY029596, GWHGASIY008679, GWHGASIY011607, GWHGASIY010836, GWHGASIY027839, GWHGASIY003697, GWHGASIY009847, GWHGASIY042581, GWHGASIY021335, GWHGASIY011575, GWHGASIY027787, GWHGASIY027716, GWHGASIY007835, GWHGASIY011599, GWHGASIY041746, GWHGASIY011573, GWHGASIY027834, GWHGASIY011622,
GWHGASIY009909, GWHGASIY040727, GWHGASIY010238, GWHGASIY027830, GWHGASIY011619, GWHGASIY040754, GWHGASIY025154, GWHGASIY001113

Subgroup 2 (49):
GWHGASIY003419, GWHGASIY004589, GWHGASIY004672, GWHGASIY004674, GWHGASIY004676, GWHGASIY006250, GWHGASIY007705, GWHGASIY008533, GWHGASIY008740, GWHGASIY008915, GWHGASIY009551, GWHGASIY009906, GWHGASIY010535, GWHGASIY010590, GWHGASIY011181, GWHGASIY013487, GWHGASIY015499, GWHGASIY015500, GWHGASIY015503, GWHGASIY015504, GWHGASIY017022, GWHGASIY019298, GWHGASIY020318, GWHGASIY020370, GWHGASIY020647,
GWHGASIY021579, GWHGASIY021580, GWHGASIY021581, GWHGASIY021582, GWHGASIY021616, GWHGASIY021617, GWHGASIY021618, GWHGASIY022115, GWHGASIY025416, GWHGASIY026139, GWHGASIY030975, GWHGASIY031784, GWHGASIY032603, GWHGASIY033116, GWHGASIY034070, GWHGASIY034349, GWHGASIY036372, GWHGASIY037155, GWHGASIY039924, GWHGASIY040313, GWHGASIY040727, GWHGASIY040728, GWHGASIY040748, GWHGASIY040754

MapMan bin: Protein modification > phosphorylation > TKL protein kinase superfamily > G-Lectin protein kinase families
Identifier: 18.4.1.24
Parent bin: Protein modification > phosphorylation > TKL protein kinase superfamily
Child terms with annotated genes: Protein modification > phosphorylation > TKL protein kinase superfamily > G-Lectin protein kinase families > protein kinase (SD-1) (108); Protein modification > phosphorylation > TKL protein kinase superfamily > G-Lectin protein kinase families > protein kinase (SD-2) (49)
